IMP biosynthesis via salvage pathway in Salmo salar

Class: Purine metabolism. Proteins placed by automatic annotation (unreviewed entries).

Sub-pathway: IMP from AMP
Step 1 of 1: AMP deaminase (EC 3.5.4.6). Genes: ampd1 (B5DFU7), AMPD3 (C0H8Y0), LOC106561496 (A0A1S3KQW3), LOC106562104 (A0A1S3KU02), LOC106565671 (A0A1S3LC12), LOC106566847 (A0A1S3LIL6), LOC106572896 (A0A1S3MIB4)
  AMP + H2O + H(+) = IMP + NH4(+) [RHEA:14777]

Sub-pathway: IMP from hypoxanthine
Step 1 of 1: hypoxanthine phosphoribosyltransferase (EC 2.4.2.8). Genes: HPRT (B5XBZ7), LOC106590221 (A0A1S3Q918)
  IMP + diphosphate = hypoxanthine + 5-phospho-alpha-D-ribose 1-diphosphate [RHEA:17973]
Step 1 of 1: hypoxanthine phosphoribosyltransferase (EC 2.4.2.8). Genes: hprt1 (B5DFU2), LOC106561348 (A0A1S3KPP8)
  IMP + diphosphate = hypoxanthine + 5-phospho-alpha-D-ribose 1-diphosphate [RHEA:17973]
  GMP + diphosphate = guanine + 5-phospho-alpha-D-ribose 1-diphosphate [RHEA:25424]
Step 1 of 1: hypoxanthine phosphoribosyltransferase (EC 2.4.2.8). Genes: LOC106573384 (A0A1S3MM17)
  GMP + diphosphate = guanine + 5-phospho-alpha-D-ribose 1-diphosphate [RHEA:25424]
  IMP + diphosphate = hypoxanthine + 5-phospho-alpha-D-ribose 1-diphosphate [RHEA:17973]

Not placed at a step:
Other members. Genes: ampd3 (A0A1S2X649), ampd1 (A0A1S2X748), LOC106569196 (A0A1S3LY78), hprt1 (A0A1S3SVG3)
